Organism: Anabaenopsis circularis NIES-21. Proteins placed by automatic annotation (unreviewed entries).

Member: 5-amino-6-(D-ribitylamino)uracil--L-tyrosine 4-hydroxyphenyl transferase (EC 2.5.1.147). Genes: cofH (NIES21_12380, A0A1Z4GD26)
  5-amino-6-(D-ribitylamino)uracil + L-tyrosine + S-adenosyl-L-methionine = 5-amino-5-(4-hydroxybenzyl)-6-(D-ribitylimino)-5,6-dihydrouracil + 2-iminoacetate + 5'-deoxyadenosine + L-methionine + H(+) [RHEA:55200]
Member: 7,8-didemethyl-8-hydroxy-5-deazariboflavin synthase (EC 4.3.1.32). Genes: cofG (NIES21_21110, A0A1Z4GG23)
  5-amino-5-(4-hydroxybenzyl)-6-(D-ribitylimino)-5,6-dihydrouracil + S-adenosyl-L-methionine = 7,8-didemethyl-8-hydroxy-5-deazariboflavin + 5'-deoxyadenosine + L-methionine + NH4(+) + H(+) [RHEA:55204]

Pathway: coenzyme F0 biosynthesis (cofactor biosynthesis) in Anabaenopsis circularis NIES-21.
